A KEGG organism pathway
Organism: Cupriavidus necator N-1 (Prokaryotes > Bacteria > Betaproteobacteria > Cupriavidus)
Genes are placed on KEGG's reference pathway by orthology. The organism may not use every step.

Genes:
CNE_BB2p02840: DNA repair protein [K10979]
CNE_2c23210: ATP-dependent DNA helicase [K10979]
CNE_BB1p08110: DNA repair protein [K10979]
CNE_BB2p02850: ATP dependent DNA ligase [K01971; EC 6.5.1.1]
CNE_BB1p08120: ATP dependent DNA ligase [K01971; EC 6.5.1.1]
CNE_2c23180: ATP-dependent DNA ligase [K01971; EC 6.5.1.1]

The pathway described above: Non-homologous end-joining - Cupriavidus necator N-1
KEGG pathway cnc03450
Class: Genetic Information Processing > Replication and repair
